L-histidine biosynthesis in Halioglobus maricola

Class: Amino-acid biosynthesis. Proteins placed by automatic annotation (unreviewed entries).

Sub-pathway: L-histidine from 5-phospho-alpha-D-ribose 1-diphosphate
Step 1 of 9: ATP phosphoribosyltransferase (EC 2.4.2.17). Genes: hisG (EY643_04475, A0A5P9NJ18)
  1-(5-phospho-beta-D-ribosyl)-ATP + diphosphate = 5-phospho-alpha-D-ribose 1-diphosphate + ATP [RHEA:18473]
Step 2 of 9: phosphoribosyl-ATP diphosphatase (EC 3.6.1.31). Genes: hisE (EY643_18665, A0A5P9NNZ0)
  1-(5-phospho-beta-D-ribosyl)-ATP + H2O = 1-(5-phospho-beta-D-ribosyl)-5'-AMP + diphosphate + H(+) [RHEA:22828]
Step 3 of 9: phosphoribosyl-AMP cyclohydrolase (EC 3.5.4.19); phosphoribosyl-ATP diphosphatase (EC 3.6.1.31). Genes: hisI (EY643_18660, A0A5P9NNX5)
  1-(5-phospho-beta-D-ribosyl)-5'-AMP + H2O = 1-(5-phospho-beta-D-ribosyl)-5-[(5-phospho-beta-D-ribosylamino)methylideneamino]imidazole-4-carboxamide [RHEA:20049]
  1-(5-phospho-beta-D-ribosyl)-ATP + H2O = 1-(5-phospho-beta-D-ribosyl)-5'-AMP + diphosphate + H(+) [RHEA:22828]
Step 5 of 9: imidazole glycerol-phosphate synthase (EC 4.3.2.10). Genes: hisF (EY643_18855, A0A5P9NPZ7)
  5-[(5-phospho-1-deoxy-D-ribulos-1-ylimino)methylamino]-1-(5-phospho-beta-D-ribosyl)imidazole-4-carboxamide + L-glutamine = D-erythro-1-(imidazol-4-yl)glycerol 3-phosphate + 5-amino-1-(5-phospho-beta-D-ribosyl)imidazole-4-carboxamide + L-glutamate + H(+) [RHEA:24793]
Step 5 of 9: imidazole glycerol-phosphate synthase (EC 4.3.2.10); glutaminase (EC 3.5.1.2). Genes: hisH (EY643_18860, A0A5P9NP52)
  5-[(5-phospho-1-deoxy-D-ribulos-1-ylimino)methylamino]-1-(5-phospho-beta-D-ribosyl)imidazole-4-carboxamide + L-glutamine = D-erythro-1-(imidazol-4-yl)glycerol 3-phosphate + 5-amino-1-(5-phospho-beta-D-ribosyl)imidazole-4-carboxamide + L-glutamate + H(+) [RHEA:24793]
  L-glutamine + H2O = L-glutamate + NH4(+) [RHEA:15889]
Step 6 of 9: imidazoleglycerol-phosphate dehydratase (EC 4.2.1.19). Genes: hisB (EY643_18865, A0A5P9NRF1)
  D-erythro-1-(imidazol-4-yl)glycerol 3-phosphate = 3-(imidazol-4-yl)-2-oxopropyl phosphate + H2O [RHEA:11040]
Step 7 of 9: histidinol-phosphate transaminase (EC 2.6.1.9). Genes: hisC (EY643_10545, A0A5P9NKP6)
  L-histidinol phosphate + 2-oxoglutarate = 3-(imidazol-4-yl)-2-oxopropyl phosphate + L-glutamate [RHEA:23744]
Step 9 of 9: histidinol dehydrogenase (EC 1.1.1.23). Genes: hisD (EY643_04480, A0A5P9NHF8)
  L-histidinol + 2 NAD(+) + H2O = L-histidine + 2 NADH + 3 H(+) [RHEA:20641]

Not placed at a step:
Other members. Genes: hisZ (EY643_02330, A0A5P9NFL4)
